# Neisseria cinerea FDAARGOS_871

Carbohydrate-active enzymes of this genome, by CAZy family (locus or protein name [GenBank protein]).
Taxonomy ID: 483
Lineage: cellular organisms; Bacteria; Pseudomonadati; Pseudomonadota; Betaproteobacteria; Neisseriales; Neisseriaceae; Neisseria
Glycoside Hydrolases (GH) in 7 proteins; GlycosylTransferases (GT) in 15 proteins; Carbohydrate Esterases (CE) in 1 proteins; Carbohydrate-Binding Modules (CBM) in 3 proteins

GH3
  I6G28_07685 (NagZ) [QPT38889.1]
GH23
  I6G28_03770 [QPT38665.1]
  I6G28_08740 [QPT37959.1]
GH23+CBM50+CBM50
  I6G28_04500 [QPT38791.1]
GH102
  I6G28_00565 [QPT38110.1]
GH103
  I6G28_05400 (MltB) [QPT37381.1]
GHnc
  I6G28_00945 [QPT38179.1]
GT2
  I6G28_02645 [QPT38826.1]
  I6G28_02685 [QPT38473.1]
GT4
  I6G28_07890 [QPT37817.1]
  I6G28_07895 [QPT37818.1]
  I6G28_03850 [QPT38838.1]
  I6G28_02640 [QPT38468.1]
GT9
  I6G28_03525 (WaaF) [QPT38616.1]
  I6G28_00695 (WaaC) [QPT38134.1]
GT19
  I6G28_08975 (LpxB) [QPT38000.1]
GT28
  I6G28_02180 (MurG) [QPT38381.1]
GT30
  I6G28_00605 (WaaA) [QPT38118.1]
GT51
  I6G28_07825 [QPT37804.1]
  I6G28_08190 (MtgA) [QPT37864.1]
GT104
  I6G28_04160 (EarP) [QPT38728.1]
GT119
  I6G28_02175 [QPT38380.1]
CE11
  I6G28_00595 [QPT38116.1]
CBM50
  I6G28_03700 [QPT38651.1]
  I6G28_00330 [QPT38076.1]